Organism: Tepidimonas thermarum. Proteins placed by automatic annotation (unreviewed entries).

Sub-pathway: GMP from XMP (L-Gln route)
Step 1 of 1: GMP synthase (glutamine-hydrolyzing) (EC 6.3.5.2). Genes: guaA_2 (Tther_02508, A0A554WVR8)
  XMP + L-glutamine + ATP + H2O = GMP + L-glutamate + AMP + diphosphate + 2 H(+) [RHEA:11680]

Pathway: GMP biosynthesis (purine metabolism) in Tepidimonas thermarum.
